Vesicle trafficking > ER export trafficking > Coat protein II (COPII) coatomer machinery > coat protein complex > Sec23/24 cargo adaptor subcomplex
Pisum sativum, MapMan bin assignment (PLAZA 5.0)

Identifier: 22.1.1.1.3
Parent bin: Vesicle trafficking > ER export trafficking > Coat protein II (COPII) coatomer machinery > coat protein complex
Child terms with annotated genes: Vesicle trafficking > ER export trafficking > Coat protein II (COPII) coatomer machinery > coat protein complex > Sec23/24 cargo adaptor subcomplex > component Sec23 (4); Vesicle trafficking > ER export trafficking > Coat protein II (COPII) coatomer machinery > coat protein complex > Sec23/24 cargo adaptor subcomplex > component Sec24 (3)

Vesicle trafficking > ER export trafficking > Coat protein II (COPII) coatomer machinery > coat protein complex > Sec23/24 cargo adaptor subcomplex > component Sec23 (4):
Psat5g102120, Psat5g246680, Psat4g206920, Psat5g097160

Vesicle trafficking > ER export trafficking > Coat protein II (COPII) coatomer machinery > coat protein complex > Sec23/24 cargo adaptor subcomplex > component Sec24 (3):
Psat0s3087g0080, Psat7g216440, Psat6g231520
